Polyketide sugar unit biosynthesis - Luteolibacter ambystomatis
KEGG pathway lamb00523
Organism: Luteolibacter ambystomatis (Prokaryotes > Bacteria > Verrucomicrobiota > Luteolibacter)
Projected from a reference pathway through KEGG orthologs, so not all of it need apply to this organism.
Class: Metabolism > Metabolism of terpenoids and polyketides

dTDP-L-Rha biosynthesis, Glc-1P => dTDP-L-Rha (module M00793, partly present):
1. D-Glucose 1-phosphate => dTDP-glucose. Reaction R02328. No gene is listed for this step.
2. dTDP-glucose => dTDP-4-oxo-6-deoxy-D-glucose. dTDP-glucose <=> dTDP-4-oxo-6-deoxy-D-glucose + H2O (R06513, EC 4.2.1.46). Catalysed by dTDP-glucose 4,6-dehydratase: rfbB (KBB96_14235), KBB96_15430.
3. dTDP-4-oxo-6-deoxy-D-glucose <=> dTDP-4-dehydro-beta-L-rhamnose (R06514, EC 5.1.3.13). Catalysed by dTDP-4-dehydrorhamnose 3,5-epimerase: KBB96_15315.
4. dTDP-4-dehydro-beta-L-rhamnose => dTDP-L-rhamnose. dTDP-L-rhamnose + NADP+ <=> dTDP-4-dehydro-beta-L-rhamnose + NADPH + H+ (R02777, EC 1.1.1.133). Catalysed by dTDP-4-dehydrorhamnose reductase: KBB96_14230.
